Glycolysis/gluconeogenesis in Cryocola sp 340MFSha3 1
Subsystem of AGORA2 Cryocola sp 340MFSha3 1, a genome-scale metabolic model of Cryocola sp 340MFSha3 1, version 2.01. It holds 32 reactions and 41 genes.

1. 6-phospho-beta-glucosidase, EC 3.2.1.86
   Water + Salicin 6-phosphate => 2-(Hydroxymethyl)phenol + D-Glucose 6-phosphate  (cytosol)
   Genes: H284_RS0104070 or H284_RS0111220
   MetaNetX MNXR68225

2. alpha-D-Glucose 6-phosphate ketol-isomerase, EC 5.3.1.9
   D-Glucose 6-phosphate <=> beta-D-glucose 6-phosphate  (cytosol)
   Genes: H284_RS0119585
   MetaNetX MNXR69084

3. beta-D-Glucose 6-phosphate ketol-isomerase, EC 5.3.1.9
   beta-D-glucose 6-phosphate <=> D-Fructose 6-phosphate  (cytosol)
   Genes: H284_RS0119585
   MetaNetX MNXR82946

4. Phosphofructokinase, EC 2.7.1.11
   ATP + D-Fructose 6-phosphate => ADP + D-Fructose 1,6-bisphosphate + proton  (cytosol)
   Genes: H284_RS0103615
   MetaNetX MNXR102507

5. Fructose-Bisphosphate Aldolase, EC 4.1.2.13
   D-Fructose 1,6-bisphosphate <=> Dihydroxyacetone phosphate + Glyceraldehyde 3-phosphate  (cytosol)
   Genes: H284_RS0117460
   Rhea 14732; KEGG R01068; MetaNetX MNXR99459

6. Triose-Phosphate Isomerase, EC 5.3.1.1
   Dihydroxyacetone phosphate <=> Glyceraldehyde 3-phosphate  (cytosol)
   Genes: H284_RS0119550
   KEGG R01015; MetaNetX MNXR104918

7. Glyceraldehyde-3-Phosphate Dehydrogenase, EC 1.2.1.12, 1.2.1.59
   Glyceraldehyde 3-phosphate + Nicotinamide adenine dinucleotide + hydrogenphosphate <=> 3-Phospho-D-glyceroyl phosphate + proton + Nicotinamide adenine dinucleotide - reduced  (cytosol)
   Genes: H284_RS0119540 or H284_RS0113655
   Rhea 10303; KEGG R01061; MetaNetX MNXR100040

8. Acylphosphatase, EC 3.6.1.7
   3-Phospho-D-glyceroyl phosphate + Water => 3-Phospho-D-glycerate + proton + hydrogenphosphate  (cytosol)
   Genes: H284_RS0116810
   KEGG R01515; MetaNetX MNXR95410

9. Phosphoglycerate Kinase, EC 2.7.2.3
   3-Phospho-D-glycerate + ATP <=> 3-Phospho-D-glyceroyl phosphate + ADP  (cytosol)
   Genes: H284_RS0119545
   Rhea 14804; KEGG R01512; MetaNetX MNXR102538

10. Phosphoglycerate Mutase, EC 5.4.2.1, 5.4.2.11, 5.4.2.12
   D-Glycerate 2-phosphate <=> 3-Phospho-D-glycerate  (cytosol)
   Genes: H284_RS0116090 or H284_RS0119725
   Rhea 15904; KEGG R01518; MetaNetX MNXR102547

11. Fructose-Bisphosphatase, EC 3.1.3.11
   D-Fructose 1,6-bisphosphate + Water => D-Fructose 6-phosphate + hydrogenphosphate  (cytosol)
   Genes: H284_RS0117465
   MetaNetX MNXR99465

12. Glucose-6-Phosphate Isomerase, EC 5.3.1.9
   D-Glucose 6-phosphate <=> D-Fructose 6-phosphate  (cytosol)
   Genes: H284_RS0119585
   MetaNetX MNXR102535

13. Phosphoglucomutase, EC 5.4.2.2, 5.4.2.5, 5.4.2.8
   D-Glucose 1-phosphate <=> D-Glucose 6-phosphate  (cytosol)
   Genes: H284_RS0111645
   KEGG R08639; MetaNetX MNXR102548

14. Salicin 6 phosphate glucohydrolase, EC 3.2.1.86
   Water + Salicin 6-phosphate => 2-(Hydroxymethyl)phenol + beta-D-glucose 6-phosphate  (cytosol)
   Genes: H284_RS0111220 or H284_RS0104070
   MetaNetX MNXR54928

15. Arbutin 6-phosphate glucohydrolase, EC 3.2.1.86
   Arbutin 6-phosphate + Water => D-Glucose 6-phosphate + Hydroquinone  (cytosol)
   Genes: H284_RS0104070 or H284_RS0111220
   MetaNetX MNXR80352

16. Arbutin 6-phosphate glucohydrolase, EC 3.2.1.86
   Arbutin 6-phosphate + Water => beta-D-glucose 6-phosphate + Hydroquinone  (cytosol)
   Genes: H284_RS0111220 or H284_RS0104070
   MetaNetX MNXR79708

17. alcohol dehydrogenase (ethanol), EC 1.1.1.1, 1.1.1.71
   Ethanol + Nicotinamide adenine dinucleotide <=> Acetaldehyde + proton + Nicotinamide adenine dinucleotide - reduced  (cytosol)
   Genes: H284_RS0109620 or H284_RS0110210 or H284_RS0104185 or H284_RS0114325 or H284_RS0114370
   Rhea 25293; KEGG R00754; MetaNetX MNXR95725

18. Aldehyde Dehydrogenase (Acetaldehyde, NAD), EC 1.2.1.3, 1.2.1.5
   Acetaldehyde + Water + Nicotinamide adenine dinucleotide => Acetate + 2 proton + Nicotinamide adenine dinucleotide - reduced  (cytosol)
   Genes: H284_RS0103700 or H284_RS0103705 or H284_RS0103450 or H284_RS0106285
   Rhea 25297; KEGG R00710; MetaNetX MNXR95749

19. Acetyl Coenzyme A Synthetase, EC 6.2.1.1
   Acetate + ATP + Coenzyme A => Acetyl-CoA + AMP + Diphosphate  (cytosol)
   Genes: H284_RS0105905 or H284_RS0109220
   Rhea 23179; KEGG R00235; MetaNetX MNXR95413

20. pyruvate dehydrogenase (dihydrolipoamide) reversible, EC 2.3.1.12
   S-Acetyldihydrolipoamide + Coenzyme A <=> Acetyl-CoA + dihydrolipoamide  (cytosol)
   Genes: H284_RS0103325 or H284_RS0110605
   MetaNetX MNXR55828

21. pyruvate dehydrogenase (dihydrolipoamide dehydrogenase), EC 1.8.1.4
   dihydrolipoamide + Nicotinamide adenine dinucleotide => proton + lipoamide + Nicotinamide adenine dinucleotide - reduced  (cytosol)
   Genes: H284_RS0118685 or H284_RS0105515 or H284_RS0100230
   MetaNetX MNXR55548

22. 6-phospho-beta-glucosidase, EC 3.2.1.86
   6-Phospho-beta-D-glucosyl-(1,4)-D-glucose + Water => D-Glucose 6-phosphate + D-glucose  (cytosol)
   Genes: H284_RS0111220 or H284_RS0104070
   MetaNetX MNXR93692

23. Hexokinase (D-Glucose:ATP), EC 2.7.1.1, 2.7.1.2
   ATP + D-glucose => ADP + D-Glucose 6-phosphate + proton  (cytosol)
   Genes: H284_RS0118285 or H284_RS0108985
   Rhea 17828; KEGG R00299; MetaNetX MNXR100612

24. Enolase, EC 4.2.1.11
   D-Glycerate 2-phosphate <=> Water + Phosphoenolpyruvate  (cytosol)
   Genes: H284_RS0117160
   Rhea 10167; KEGG R00658; MetaNetX MNXR97932

25. Pyruvate Kinase, EC 2.7.1.40
   ADP + proton + Phosphoenolpyruvate => ATP + Pyruvate  (cytosol)
   Genes: H284_RS0119360
   Rhea 18160; KEGG R00200; MetaNetX MNXR103371

26. L-Lactate Dehydrogenase, EC 1.1.1.27
   L-lactate + Nicotinamide adenine dinucleotide <=> proton + Nicotinamide adenine dinucleotide - reduced + Pyruvate  (cytosol)
   Genes: H284_RS0103595 or H284_RS0107095 or H284_RS0104475
   Rhea 23447; KEGG R00703; MetaNetX MNXR101040

27. fructose-1-phosphate kinase, EC 2.7.1.56
   ATP + D-Fructose 1-phosphate => ADP + D-Fructose 1,6-bisphosphate + proton  (cytosol)
   Genes: (H284_RS0103990 or H284_RS0115830) and unknown gene
   MetaNetX MNXR2301

28. glucose-1-phosphate adenylyltransferase, EC 2.7.7.27
   ATP + D-Glucose 1-phosphate + proton => ADP alpha-D-glucoside(2-) + Diphosphate  (cytosol)
   Genes: unknown gene and H284_RS0119680
   MetaNetX MNXR33815

29. ATPD-glucose 6-phosphotransferase, EC 2.7.1.1
   ATP + beta D-glucose => ADP + beta-D-glucose 6-phosphate + proton  (cytosol)
   Genes: H284_RS0118285 or H284_RS0108985
   MetaNetX MNXR5673

30. Phosphoenolpyruvate Carboxykinase (GTP), EC 4.1.1.32
   GTP + Oxaloacetate => Carbon dioxide + GDP + Phosphoenolpyruvate  (cytosol)
   Genes: H284_RS0105750
   MetaNetX MNXR69652

31. Phosphofructokinase, EC 2.7.1.11
   ATP + D-Tagatose 6-phosphate => ADP + proton + D-Tagatose 1,6-biphosphate  (cytosol)
   Genes: ((H284_RS0103990 or H284_RS0115830) and unknown gene) or H284_RS0103615
   MetaNetX MNXR4173

32. D-Glyceraldehyde:NAD+ Oxidoreductase Ec:1.2.1.3
   D-Glyceraldehyde + Water + Nicotinamide adenine dinucleotide <=> D-glycerate + 2 proton + Nicotinamide adenine dinucleotide - reduced  (cytosol)
   Genes: H284_RS0103700 or H284_RS0103705 or H284_RS0103450 or H284_RS0106285
   MetaNetX MNXR2740

Genes: H284_RS0104070, H284_RS0111220, H284_RS0105905, H284_RS0109220, H284_RS0116810, H284_RS0109620, H284_RS0110210, H284_RS0104185, H284_RS0114325, H284_RS0114370, H284_RS0103700, H284_RS0103705, H284_RS0103450, H284_RS0106285, H284_RS0117160, H284_RS0117460, H284_RS0117465, H284_RS0103990, H284_RS0115830, H284_RS0119585, H284_RS0119540, H284_RS0113655, H284_RS0119680, H284_RS0118285, H284_RS0108985, H284_RS0103595, H284_RS0107095, H284_RS0104475, H284_RS0103325, H284_RS0110605, H284_RS0118685, H284_RS0105515, H284_RS0100230, H284_RS0105750, H284_RS0103615, H284_RS0119545, H284_RS0116090, H284_RS0119725, H284_RS0111645, H284_RS0119360, H284_RS0119550